# Tryptophan metabolism - Halobacillus amylolyticus
KEGG pathway hamy00380
Organism: Halobacillus amylolyticus (Prokaryotes > Bacteria > Bacilli > Halobacillus)
Derived from the reference map by orthology, which does not show that the pathway is active here.
Class: Metabolism > Amino acid metabolism

Reactions
  L-Tryptophan => L-Formylkynurenine. L-Tryptophan + Oxygen <=> L-Formylkynurenine (R00678, EC 1.13.11.11). Catalysed by tryptophan 2,3-dioxygenase: kynA (MUO15_16055).
  L-Formylkynurenine => L-Kynurenine. L-Formylkynurenine + H2O <=> Formate + L-Kynurenine (R01959, EC 3.5.1.9). Catalysed by arylformamidase: kynB (MUO15_16215).
  3-Hydroxy-L-kynurenine => 3-Hydroxyanthranilate. 3-Hydroxy-L-kynurenine + H2O <=> 3-Hydroxyanthranilate + L-Alanine (R02668, EC 3.7.1.3). Catalysed by kynureninase: kynU (MUO15_16220).
  Anthranilate => 3-Hydroxyanthranilate. Anthranilate + FADH2 + Oxygen <=> 3-Hydroxyanthranilate + FAD + H2O (R09517, EC 1.14.14.8). Catalysed by FAD reductase [NAD(P)H]: MUO15_11750, MUO15_12285.
  3-Hydroxyanthranilate => Cinnavalininate. 2 3-Hydroxyanthranilate + 4 Oxygen <=> Cinnavalininate + 2 Superoxide + 2 Hydrogen peroxide + 2 H+ (R02670, EC 1.11.1.6). Catalysed by catalase: MUO15_03745, MUO15_08385, katA (MUO15_12270), MUO15_14915.
  Indole-3-acetaldehyde => Indole-3-acetate. Indole-3-acetaldehyde + NAD+ + H2O <=> Indole-3-acetate + NADH + H+ (R02678, EC 1.2.1.3). Catalysed by aldehyde dehydrogenase (NAD+): MUO15_10560, MUO15_14785, MUO15_16615.
  L-Tryptophan => Indolepyruvate. L-Tryptophan + H2O + Oxygen <=> Indolepyruvate + Ammonia + Hydrogen peroxide (R00677, EC 1.4.3.2). Catalysed by L-amino-acid oxidase: MUO15_05890.
  (Indol-3-yl)acetamide => Indole-3-acetate. (Indol-3-yl)acetamide + H2O <=> Indole-3-acetate + Ammonia (R03096, EC 3.5.1.4). Catalysed by amidase: MUO15_09080, MUO15_18865.
  L-Formylkynurenine => Formylanthranilate. L-Formylkynurenine + H2O <=> Formylanthranilate + L-Alanine (R03936, EC 3.7.1.3). Catalysed by kynureninase: kynU.
  Formylanthranilate => Anthranilate. Formylanthranilate + H2O <=> Formate + Anthranilate (R00988, EC 3.5.1.9). Catalysed by arylformamidase: kynB.
  L-Kynurenine => Anthranilate. L-Kynurenine + H2O <=> Anthranilate + L-Alanine (R00987, EC 3.7.1.3). Catalysed by kynureninase: kynU.
  2-Oxoadipate => Glutaryl-CoA. 2-Oxoadipate + CoA + NAD+ <=> Glutaryl-CoA + CO2 + NADH + H+ (R01933, EC 1.2.1.-). Catalysed by dihydrolipoyl dehydrogenase: lpdA (MUO15_02225), lpdA (MUO15_05605), lpdA (MUO15_20870); 2-oxoglutarate dehydrogenase E2 component (dihydrolipoamide succinyltransferase): odhB (MUO15_07395).
  Acetoacetyl-CoA => Acetyl-CoA. 2 Acetyl-CoA <=> CoA + Acetoacetyl-CoA (R00238, EC 2.3.1.9). Catalysed by acetyl-CoA C-acetyltransferase: MUO15_16720, MUO15_18035, MUO15_18190.
  5-Hydroxy-N-formylkynurenine => 5-Hydroxykynurenine. 5-Hydroxy-N-formylkynurenine + H2O <=> 5-Hydroxykynurenine + Formate (R04911, EC 3.5.1.9). Catalysed by arylformamidase: kynB.
  5-Hydroxyindoleacetaldehyde => 5-Hydroxyindoleacetate. 5-Hydroxyindoleacetaldehyde + NAD+ + H2O <=> 5-Hydroxyindoleacetate + H+ + NADH (R04903, EC 1.2.1.3). Catalysed by aldehyde dehydrogenase (NAD+): MUO15_10560, MUO15_14785, MUO15_16615.
